GMP biosynthesis in Aneurinibacillus soli

Class: Purine metabolism. Proteins placed by automatic annotation (unreviewed entries).

Sub-pathway: GMP from XMP (L-Gln route)
Step 1 of 1: GMP synthase (glutamine-hydrolyzing) (EC 6.3.5.2). Genes: guaA (CB4_04133, A0A0U5BHT4)
  XMP + L-glutamine + ATP + H2O = GMP + L-glutamate + AMP + diphosphate + 2 H(+) [RHEA:11680]
